# Alanine, aspartate and glutamate metabolism - Atta colombica
KEGG pathway acoc00250
Organism: Atta colombica (Eukaryotes > Animals > Insects > Hymenoptera)
Derived from the reference map by orthology, which does not show that the pathway is active here.
Only part of this genome's gene assignments is listed here.
Class: Metabolism > Amino acid metabolism

GABA (gamma-Aminobutyrate) shunt (module M00027, complete in this genome)
Step 1: L-Glutamate => 4-Aminobutanoate. L-Glutamate <=> 4-Aminobutanoate + CO2 (R00261, EC 4.1.1.15). Catalysed by glutamate decarboxylase: Gad1 (108689039).
Step 2: 4-Aminobutanoate <=> Succinate semialdehyde. 4-Aminobutanoate + 2-Oxoglutarate <=> Succinate semialdehyde + L-Glutamate (R01648, EC 2.6.1.19). Catalysed by 4-aminobutyrate aminotransferase / (S)-3-amino-2-methylpropionate transaminase: 108693078.
Step 3: Succinate semialdehyde => Succinate. Succinate semialdehyde + NAD+ + H2O <=> Succinate + NADH + H+ (R00713, EC 1.2.1.24). Catalysed by succinate-semialdehyde dehydrogenase: Ssadh (108687806).

Further reactions
- L-Glutamine + 2-Oxoglutarate => L-Glutamate. 2 L-Glutamate + NAD+ <=> L-Glutamine + 2-Oxoglutarate + NADH + H+ (R00093, EC 1.4.1.14). Catalysed by glutamate synthase (NADH): 108692982.
- L-Glutamate => L-Glutamine. ATP + L-Glutamate + Ammonia <=> ADP + Orthophosphate + L-Glutamine (R00253, EC 6.3.1.2). Catalysed by glutamine synthetase: Gs2 (108686810).
- L-Glutamine => Ammonia + L-Glutamate. L-Glutamine + H2O <=> L-Glutamate + Ammonia (R00256, EC 3.5.1.2, 6.3.5.5). Catalysed by glutaminase: GLS (108694254); carbamoyl-phosphate synthase / aspartate carbamoyltransferase / dihydroorotase: rudimentary (108684732).
- L-Glutamine => Carbamoyl phosphate. 2 ATP + L-Glutamine + HCO3- + H2O <=> 2 ADP + Orthophosphate + L-Glutamate + Carbamoyl phosphate (R00575, EC 6.3.5.5). Catalysed by carbamoyl-phosphate synthase / aspartate carbamoyltransferase / dihydroorotase: rudimentary.
- 2-Oxoglutaramate => 2-Oxoglutarate. 2-Oxoglutaramate + H2O <=> 2-Oxoglutarate + Ammonia (R00269, EC 3.5.1.3). Catalysed by omega-amidase: 108691424.
- L-Glutamine => D-Glucosamine 6-phosphate. L-Glutamine + D-Fructose 6-phosphate <=> L-Glutamate + D-Glucosamine 6-phosphate (R00768, EC 2.6.1.16). Catalysed by glutamine---fructose-6-phosphate transaminase (isomerizing): 108691989.
- L-Glutamine => 5-Phosphoribosylamine. 5-Phosphoribosylamine + Diphosphate + L-Glutamate <=> L-Glutamine + 5-Phospho-alpha-D-ribose 1-diphosphate + H2O (R01072, EC 2.4.2.14). Catalysed by amidophosphoribosyltransferase: 108684924.
- (S)-1-Pyrroline-5-carboxylate <=> L-Glutamate. (S)-1-Pyrroline-5-carboxylate + NAD+ + 2 H2O <=> L-Glutamate + NADH + H+ (R00707, EC 1.2.1.88). Catalysed by 1-pyrroline-5-carboxylate dehydrogenase: P5CDh1 (108689557).
- (S)-1-Pyrroline-5-carboxylate <=> L-Glutamate. (S)-1-Pyrroline-5-carboxylate + NADP+ + 2 H2O <=> L-Glutamate + NADPH + H+ (R00708, EC 1.2.1.88). Catalysed by 1-pyrroline-5-carboxylate dehydrogenase: P5CDh1.
- L-Alanine <=> Pyruvate. L-Alanine + 2-Oxoglutarate <=> Pyruvate + L-Glutamate (R00258, EC 2.6.1.2). Catalysed by alanine transaminase: 108694734, 108694736.
- 2-Oxosuccinamate => Oxaloacetate. 2-Oxosuccinamate + H2O <=> Oxaloacetate + Ammonia (R00348, EC 3.5.1.3). Catalysed by omega-amidase: 108691424.
- L-Aspartate <=> Oxaloacetate. L-Aspartate + 2-Oxoglutarate <=> Oxaloacetate + L-Glutamate (R00355, EC 2.6.1.1). Catalysed by aspartate aminotransferase, mitochondrial: Got2 (108691239).
- D-Aspartate => Oxaloacetate. D-Aspartate + H2O + Oxygen <=> Oxaloacetate + Ammonia + Hydrogen peroxide (R00359, EC 1.4.3.1). Catalysed by D-aspartate oxidase: Daao1 (108689272).
- L-Aspartate <=> L-Asparagine. ATP + L-Aspartate + L-Glutamine + H2O <=> AMP + Diphosphate + L-Asparagine + L-Glutamate (R00578, EC 6.3.5.4). Catalysed by asparagine synthase (glutamine-hydrolysing): AsnS (108684829).
- L-Aspartate => N6-(1,2-Dicarboxyethyl)-AMP. GTP + IMP + L-Aspartate <=> GDP + Orthophosphate + N6-(1,2-Dicarboxyethyl)-AMP (R01135, EC 6.3.4.4). Catalysed by adenylosuccinate synthase: Adss (108690121).
- N6-(1,2-Dicarboxyethyl)-AMP => Fumarate. N6-(1,2-Dicarboxyethyl)-AMP <=> Fumarate + AMP (R01083, EC 4.3.2.2). Catalysed by adenylosuccinate lyase: Adsl (108685330).
- L-Aspartate => N-Carbamoyl-L-aspartate. Carbamoyl phosphate + L-Aspartate <=> Orthophosphate + N-Carbamoyl-L-aspartate (R01397, EC 2.1.3.2). Catalysed by carbamoyl-phosphate synthase / aspartate carbamoyltransferase / dihydroorotase: rudimentary.

Modules complete in this genome
- GABA (gamma-Aminobutyrate) shunt (M00027)
